Biotin biosynthesis in Penicillium roqueforti FM164

Class: Cofactor biosynthesis. Proteins placed by automatic annotation (unreviewed entries).

Other members. Genes: BIO2 (PROQFM164_S06g000317, W6QN29), PROQFM164_S06g000327 (W6QN40)
